Carbohydrate metabolism > starch metabolism > granule initiation > initiation factor (MRC/PII1)
Calamus simplicifolius, MapMan bin assignment (PLAZA 5.0)

Identifier: 3.2.1.3
Parent bin: Carbohydrate metabolism > starch metabolism > granule initiation

Genes assigned to this bin (1):
- CALSI_Maker00003866
